One subsystem of GAPFILLING (hanpo-GEM), a genome-scale metabolic model of Ogataea polymorpha: 40 reactions and 40 genes.

- 4-(phosphonooxy)-L-threonine + H2O => 4-hydroxy-L-threonine + phosphate in the cytoplasm. 4-hydroxy-L-threonine synthase (EC 4.2.3.1), encoded by Hanpo2_15166. Included by getModelFromHomology
- ATP + L-aspartate => 4-phospho-L-aspartate + ADP in the cytoplasm. aspartate kinase (EC 2.7.2.4), encoded by Hanpo2_76258. Included by getModelFromHomology
- 4-phospho-L-aspartate + H+ + NADPH => L-aspartate 4-semialdehyde + NADP(+) + phosphate in the cytoplasm. aspartate-semialdehyde dehydrogenase (EC 1.2.1.11), encoded by Hanpo2_17263. Included by getModelFromHomology
- H+ + L-aspartate 4-semialdehyde + NADH => L-homoserine + NAD in the cytoplasm. homoserine dehydrogenase (NADH) (EC 1.1.1.3), encoded by Hanpo2_15378. Included by getModelFromHomology
- ATP + L-homoserine => ADP + H+ + O-phospho-L-homoserine in the cytoplasm. homoserine kinase (EC 2.7.1.39), encoded by Hanpo2_74411. Included by getModelFromHomology
- H2O + O-phospho-L-homoserine => L-threonine + phosphate in the cytoplasm. threonine synthase (EC 4.2.3.1), encoded by Hanpo2_15166. Included by getModelFromHomology
- L-threonine => acetaldehyde + L-glycine in the cytoplasm. threonine aldolase (EC 4.1.2.48), encoded by Hanpo2_16983 or Hanpo2_45989. Included by getModelFromHomology
- L-serine + THF <=> 5,10-methylenetetrahydrofolate + H2O + L-glycine in the cytoplasm. glycine hydroxymethyltransferase (EC 2.1.2.1), encoded by Hanpo2_16103 or Hanpo2_24994. Included by getModelFromHomology
- glyoxylate + L-serine <=> L-glycine + hydroxypyruvate in the cytoplasm. L-Serine:glyoxylate aminotransferase (EC 2.6.1.45), encoded by Hanpo2_99179. Included by getModelFromHomology
- L-serine + pyruvate <=> L-alanine + hydroxypyruvate in the cytoplasm. L-Serine:pyruvate aminotransferase (EC 2.6.1.51), encoded by Hanpo2_99179. Included by getModelFromHomology
- glyoxylate + L-alanine => L-glycine + pyruvate in the cytoplasm. alanine glyoxylate aminotransferase (EC 2.6.1.44), encoded by Hanpo2_99179. Included by getModelFromHomology
- H+ + L-aspartate 4-semialdehyde + NADPH => L-homoserine + NADP(+) in the cytoplasm. homoserine dehydrogenase (NADP) (EC 1.1.1.3), encoded by Hanpo2_15378. Included by getModelFromHomology
- L-allothreonine + NADP(+) <=> H+ + L-2-amino-3-oxobutanoate + NADPH in the cytoplasm. L-allo-threonine dehydrogenase (EC 1.1.1.381), encoded by Hanpo2_10145 or Hanpo2_16782 or Hanpo2_24623 or Hanpo2_50649 or Hanpo2_51399 or Hanpo2_52588 or Hanpo2_83819. Included by getModelFromHomology
- L-serine + NADP(+) => H+ + L-alpha-formylglycine + NADPH in the cytoplasm. L-serine dehydrogenase (EC 1.1.1.381), encoded by Hanpo2_10145 or Hanpo2_16782 or Hanpo2_24623 or Hanpo2_50649 or Hanpo2_51399 or Hanpo2_52588 or Hanpo2_83819. Included by getModelFromHomology
- 1,3-bisphospho-D-glycerate <=> 2,3-bisphospho-D-glyceric acid + H+ in the cytoplasm. diphosphoglyceromutase (EC 5.4.2.11), encoded by Hanpo2_11645 or Hanpo2_82924. Included by getModelFromHomology
- L-serine + THF <=> 5,10-methylenetetrahydrofolate + H2O + L-glycine in the mitochondrion. glycine hydroxymethyltransferase (EC 2.1.2.1), encoded by Hanpo2_16103 or Hanpo2_24994. Included by getModelFromHomology
- H+ + L-glycine + succinyl-CoA => 5-aminolevulinate + carbon dioxide + coenzyme A in the mitochondrion. 5-aminolevulinate synthase (EC 2.3.1.37), encoded by Hanpo2_17147. Included by getModelFromHomology
- L-allothreonine => acetaldehyde + L-glycine in the cytoplasm. L-allo-threonine aldolase (EC 4.1.2.48), encoded by Hanpo2_16983 or Hanpo2_45989. Included by getModelFromHomology
- L-threonine => 2-oxobutanoate + ammonium in the mitochondrion. L-threonine deaminase (EC 4.3.1.19), encoded by Hanpo2_15860. Included by getModelFromHomology
- 3-phosphonato-D-glycerate(3-) + NAD => 3-phospho-hydroxypyruvate + H+ + NADH in the cytoplasm. phosphoglycerate dehydrogenase (EC 1.1.1.399, 1.1.1.95), encoded by Hanpo2_17060. Included by getModelFromHomology
- 3-phospho-hydroxypyruvate + L-glutamate => 2-oxoglutarate + 3-phospho-serine in the cytoplasm. phosphoserine transaminase (EC 2.6.1.52), encoded by Hanpo2_87507. Included by getModelFromHomology
- 3-phospho-serine + H2O => L-serine + phosphate in the cytoplasm. phosphoserine phosphatase (L-serine) (EC 3.1.3.3), encoded by Hanpo2_15453 or Hanpo2_16553. Included by getModelFromHomology
- L-homocysteine + L-serine => H2O + L-cystathionine in the cytoplasm. cystathionine beta-synthase (EC 4.2.1.22), encoded by Hanpo2_103496 or Hanpo2_23954. Included by getModelFromHomology
- H2O + L-cystathionine => 2-oxobutanoate + ammonium + L-cysteine in the cytoplasm. cystathionine g-lyase (EC 4.4.1.1), encoded by Hanpo2_47169. Included by getModelFromHomology
- L-cysteine + O-succinyl-L-homoserine <=> H+ + L-cystathionine + succinate in the cytoplasm. O-succinylhomoserine lyase (L-cysteine) (EC 4.4.1.1), encoded by Hanpo2_15783 or Hanpo2_47169. Included by getModelFromHomology
- 1-C-(indol-3-yl)glycerol 3-phosphate + L-serine => glyceraldehyde 3-phosphate + H2O + L-tryptophan in the cytoplasm. tryptophan synthase (indoleglycerol phosphate) (EC 4.2.1.20), encoded by Hanpo2_17363. Included by getModelFromHomology
- 3-phosphonato-D-glycerate(3-) <=> 2-phospho-D-glyceric acid in the cytoplasm. phosphoglycerate mutase (EC 5.4.2.11), encoded by Hanpo2_11645 or Hanpo2_15189 or Hanpo2_82924. Included by getModelFromHomology
- coenzyme A + NAD + pyruvate => acetyl-CoA + carbon dioxide + NADH in the mitochondrion. pyruvate dehydrogenase (EC 1.2.4.1, 1.8.1.4, 2.3.1.12), encoded by (Hanpo2_15670 and Hanpo2_16822 and Hanpo2_91309 and Hanpo2_16409 and Hanpo2_15951) or Hanpo2_16409 or Hanpo2_17478. Included by getModelFromHomology
- sedoheptulose 1,7-bisphosphate => phosphate + sedoheptulose 7-phosphate in the cytoplasm. sedoheptulose bisphosphatase (EC 3.1.3.37), encoded by Hanpo2_98346. Included by getModelFromHomology
- CDP-diacylglycerol (1-16:0, 2-16:1) + L-serine => H+ + CMP + phosphatidyl-L-serine (1-16:0, 2-16:1) in the endoplasmic reticulum membrane. PS synthase (1-16:0, 2-16:1), ER membrane (EC 2.7.8.8), encoded by Hanpo2_45710. Included by getModelFromHomology
- CDP-diacylglycerol (1-16:1, 2-16:1) + L-serine => H+ + CMP + phosphatidyl-L-serine (1-16:1, 2-16:1) in the endoplasmic reticulum membrane. PS synthase (1-16:1, 2-16:1), ER membrane (EC 2.7.8.8), encoded by Hanpo2_45710. Included by getModelFromHomology
- CDP-diacylglycerol (1-18:0, 2-16:1) + L-serine => H+ + CMP + phosphatidyl-L-serine (1-18:0, 2-16:1) in the endoplasmic reticulum membrane. PS synthase (1-18:0, 2-16:1), ER membrane (EC 2.7.8.8), encoded by Hanpo2_45710. Included by getModelFromHomology
- CDP-diacylglycerol (1-18:1, 2-16:1) + L-serine => H+ + CMP + phosphatidyl-L-serine (1-18:1, 2-16:1) in the endoplasmic reticulum membrane. PS synthase (1-18:1, 2-16:1), ER membrane (EC 2.7.8.8), encoded by Hanpo2_45710. Included by getModelFromHomology
- CDP-diacylglycerol (1-16:0, 2-18:1) + L-serine => H+ + CMP + phosphatidyl-L-serine (1-16:0, 2-18:1) in the endoplasmic reticulum membrane. PS synthase (1-16:0, 2-18:1), ER membrane (EC 2.7.8.8), encoded by Hanpo2_45710. Included by getModelFromHomology
- CDP-diacylglycerol (1-16:1, 2-18:1) + L-serine => H+ + CMP + phosphatidyl-L-serine (1-16:1, 2-18:1) in the endoplasmic reticulum membrane. PS synthase (1-16:1, 2-18:1), ER membrane (EC 2.7.8.8), encoded by Hanpo2_45710. Included by getModelFromHomology
- CDP-diacylglycerol (1-18:0, 2-18:1) + L-serine => H+ + CMP + phosphatidyl-L-serine (1-18:0, 2-18:1) in the endoplasmic reticulum membrane. PS synthase (1-18:0, 2-18:1), ER membrane (EC 2.7.8.8), encoded by Hanpo2_45710. Included by getModelFromHomology
- CDP-diacylglycerol (1-18:1, 2-18:1) + L-serine => H+ + CMP + phosphatidyl-L-serine (1-18:1, 2-18:1) in the endoplasmic reticulum membrane. PS synthase (1-18:1, 2-18:1), ER membrane (EC 2.7.8.8), encoded by Hanpo2_45710. Included by getModelFromHomology
- dihydrolipoamide + NAD => H+ + lipoamide + NADH in the mitochondrion. glycine-cleavage complex (lipoamide) (EC 1.2.4.2, 1.4.4.2, 1.8.1.4, 2.1.2.10, 2.3.1.61), encoded by (Hanpo2_17478 and Hanpo2_91309 and Hanpo2_17421) or Hanpo2_17421 or (Hanpo2_17478 and Hanpo2_91309 and Hanpo2_17421). Included by getModelFromHomology
- 2-oxoglutarate + H+ + lipoamide => carbon dioxide + S(8)-succinyldihydrolipoamide in the mitochondrion. oxoglutarate dehydrogenase (lipoamide) (EC 1.2.4.2, 1.8.1.4, 2.3.1.61), encoded by (Hanpo2_17478 and Hanpo2_91309 and Hanpo2_17421) or Hanpo2_17421 or (Hanpo2_17478 and Hanpo2_91309 and Hanpo2_17421). Included by getModelFromHomology
- coenzyme A + S(8)-succinyldihydrolipoamide => dihydrolipoamide + succinyl-CoA in the mitochondrion. oxoglutarate dehydrogenase (dihydrolipoamide S-succinyltransferase) (EC 1.2.4.2, 1.8.1.4, 2.3.1.61), encoded by (Hanpo2_17478 and Hanpo2_91309 and Hanpo2_17421) or Hanpo2_17421 or (Hanpo2_17478 and Hanpo2_91309 and Hanpo2_17421). Included by getModelFromHomology

Subsystem: Glycine, serine and threonine metabolism